Trehalose biosynthesis in Punica granatum

Class: Glycan biosynthesis. Proteins placed by automatic annotation (unreviewed entries).

Member: trehalose-phosphatase (EC 3.1.3.12). Genes: CDL15_Pgr017715 (A0A218WIJ5), LOC116194202 (A0A218WSG0), LOC116202804 (A0A218X4L5), CRG98_030091 (A0A2I0IZS7), CRG98_027550 (A0A2I0J7C3), CRG98_025020 (A0A2I0JFS7), CRG98_023070 (A0A2I0JJW1), CRG98_020884 (A0A2I0JR04), CRG98_013823 (A0A2I0KB48), CRG98_005759 (A0A2I0KZJ6), LOC116193147 (A0A6P8C4X8), LOC116194837 (A0A6P8CFP7), LOC116202714 (A0A6P8D6R1), LOC116206238 (A0A6P8DCG1), LOC116206686 (A0A6P8DLR6)
  alpha,alpha-trehalose 6-phosphate + H2O = alpha,alpha-trehalose + phosphate [RHEA:23420]
Other members. Genes: LOC116193147 (A0A6P8C5J8)
